Amino acid metabolism > amino acid degradation > aromatic amino acids > tyrosine > fumarylacetoacetate hydrolase (FAH)
Solanum lycopersicum, MapMan bin assignment (MapMan store resource 539)

Identifier: 4.6.8.4.4
Parent bin: Amino acid metabolism > amino acid degradation > aromatic amino acids > tyrosine

Genes assigned to this bin (2):
- LOC101254443 (fumarylacetoacetase)
- Solyc04g014730
